Pathway: Taurine and hypotaurine metabolism - Candidatus Sarcina troglodytae
KEGG pathway sarj00430
Organism: Candidatus Sarcina troglodytae (Prokaryotes > Bacteria > Clostridia > Sarcina)
Derived from the reference map by orthology, which does not show that the pathway is active here.
Class: Metabolism > Metabolism of other amino acids

## Phosphate acetyltransferase-acetate kinase pathway, acetyl-CoA => acetate (module M00579, complete in this genome)
Step 1: Acetyl-CoA <=> Acetyl phosphate. Acetyl-CoA + Orthophosphate <=> CoA + Acetyl phosphate (R00230, EC 2.3.1.8). Catalysed by phosphate acetyltransferase: pta (HH195_06915).
Step 2: Acetyl phosphate <=> Acetate. ATP + Acetate <=> ADP + Acetyl phosphate (R00315, EC 2.7.2.1). Catalysed by acetate kinase: HH195_06910.

## Modules complete in this genome
- Phosphate acetyltransferase-acetate kinase pathway, acetyl-CoA => acetate (M00579)
